Organism: Pseudomonas fluvialis. Proteins placed by automatic annotation (unreviewed entries).

Sub-pathway: D-alanine from L-alanine
Step 1 of 1: alanine racemase (EC 5.1.1.1). Genes: HNP49_000277 (A0A7X0EQD4), HNP49_000983 (A0A7X0ER77)
  L-alanine = D-alanine [RHEA:20249]

Pathway: D-alanine biosynthesis (amino-acid biosynthesis) in Pseudomonas fluvialis.
